# A6I830
Organism: Rattus norvegicus (translated from human by orthology)
Identifier: A6I830

Regulation collected from pathway and interaction resources:
- Prkg1 activates A6I830 [HINT, HPRD, HPRD-phos, KEGG, Lit-BM-17, PhosphoPoint, PhosphoSite, REACH, Reactome, Sparser, Wang, iPTMnet, phosphoELM; PMID 10724174, 11309393, 16990611]
- A0A0G2JSI8 regulates transcription of A6I830 [HTRIdb; PMID 20610535]
- A0A8I6ACC9 represses transcription of A6I830 [TRRUST; PMID 17312387]
- A6I541 represses transcription of A6I830 [TRRUST; PMID 17312387]
- A6JGE1 represses transcription of A6I830 [TRRUST; PMID 17312387]